Glycine, serine and threonine metabolism in Taylorella asinigenitalis MCE3
Subsystem of EMBL GEMs Taylorella asinigenitalis MCE3, a genome-scale metabolic model of Taylorella asinigenitalis MCE3. It holds 5 reactions and 2 genes.
The model file names no subsystems; reactions are grouped by the subsystem or pathway that their identifiers have in BiGG, VMH, KEGG or MetaCyc, so a group may be only a fragment of its pathway.

reaction | equation | compartment | EC | gene rule | PMID
Betaine-homocysteine S-methyltransferase | Glycine betaine + L-Homocysteine -> L-Methionine + N,N-Dimethylglycine | cytosol | 2.1.1.5 | - | -
DMGDH | FAD + H2O + N,N-Dimethylglycine <-> FADH2 + Formaldehyde + Sarcosine | cytosol | - | - | -
Glycine-cleavage complex | Glycine + H+ + Lipoylprotein -> CO2 + S Aminomethyldihydrolipoylprotein | cytosol | 1.4.4.2 | WP_014111005.1 | -
Dihydrolipoamide dehydrogenase | NAD+ + Dihydrolipoyl carrier protein LarG -> H+ + NADH + Lipoyl carrier protein LarG | cytosol | - | - | -
SER AL | L-Serine -> H+ + Pyruvate + Ammonia | cytosol | 4.3.1.19 | WP_014110933.1 | -

Genes: WP_014111005.1, WP_014110933.1